Organism: Acer truncatum
Source: MapMan bin assignment (PLAZA 5.0)

Genes assigned to this bin (2):
- Atru.chr7.1553
- Atru.chr2.3912

MapMan bin: RNA processing > organelle machinery > RNA modification > C-to-U RNA editing > PPR-type RNA editing factor activities > RNA editing factor (DYW2)
Identifier: 16.11.3.3.4.18
Parent bin: RNA processing > organelle machinery > RNA modification > C-to-U RNA editing > PPR-type RNA editing factor activities
